A KEGG organism pathway
Organism: Bacteroides helcogenes (Prokaryotes > Bacteria > Bacteroidota > Bacteroides)
Projected from a reference pathway through KEGG orthologs, so not all of it need apply to this organism.

## Reactions
L-Alanine <=> D-Alanine (R00401, EC 5.1.1.1). Catalysed by Alr-MurF fusion protein: Bache_1322.
D-Alanine => D-Alanyl-D-alanine. ATP + 2 D-Alanine <=> ADP + Orthophosphate + D-Alanyl-D-alanine (R01150, EC 6.3.2.4). Catalysed by D-alanine-D-alanine ligase: Bache_0334.
D-Alanine => O-D-Alanyl-poly(ribitol phosphate). ATP + D-Alanine + Poly(ribitol phosphate) <=> AMP + Diphosphate + O-D-Alanyl-poly(ribitol phosphate) (R02718, EC 6.1.1.13). Catalysed by D-alanine--poly(phosphoribitol) ligase subunit 1: Bache_0292.
L-Aspartate <=> D-Aspartate (R00491, EC 5.1.1.13). Catalysed by aspartate racemase: Bache_2119.
D-Glutamate => UDP-N-acetylmuramoyl-L-alanyl-D-glutamate. ATP + UDP-N-acetylmuramoyl-L-alanine + D-Glutamate <=> ADP + Orthophosphate + UDP-N-acetylmuramoyl-L-alanyl-D-glutamate (R02783, EC 6.3.2.9). Catalysed by UDP-N-acetylmuramoylalanine--D-glutamate ligase: Bache_0481.
N-Acetyl-D-glutamate <=> N-Acetyl-L-glutamate (R13097, EC 5.1.1.25). Catalysed by L-Ala-D/L-Glu epimerase / N-acetyl-D-glutamate racemase: Bache_1926.
L-Glutamate <=> D-Glutamate (R00260, EC 5.1.1.3). Catalysed by glutamate racemase: Bache_0326.
LL-2,6-Diaminoheptanedioate <=> meso-2,6-Diaminoheptanedioate (R02735, EC 5.1.1.7). Catalysed by diaminopimelate epimerase: Bache_2075.
meso-2,6-Diaminoheptanedioate => L-Lysine. meso-2,6-Diaminoheptanedioate <=> L-Lysine + CO2 (R00451, EC 4.1.1.20). Catalysed by diaminopimelate decarboxylase: Bache_1879.

Name of this pathway: D-Amino acid metabolism - Bacteroides helcogenes
KEGG pathway bhl00470
Class: Metabolism > Metabolism of other amino acids
